Organism: Secundilactobacillus malefermentans CBA3618, genome GCF_008033155.1 (Bacilli); 3 of 10 orthologous groups of one pathway present.

- MetC, Cystathionine gamma-synthase (COG0626; EC 2.5.1.48): FGL90_RS04255 (WP_010619107.1, 383 aa)
- MetE, Methionine synthase II (cobalamin-independent) (COG0620; EC 2.1.1.14): FGL90_RS03280 (WP_147656858.1, 374 aa), FGL90_RS04310 (WP_147657052.1, 759 aa)
- MetK, S-adenosylmethionine synthetase (COG0192; EC 2.5.1.6): FGL90_RS00580 (WP_010620027.1, 397 aa)
Not found in this genome: ThrA (COG0460), MetA (COG1897), MET2 (COG2021), MET17 (COG2873), MetH1 (COG0646), MetH2 (COG1410), MetK2 (COG1812)

Pathway or system: Methionine biosynthesis.
